Acetyl-CoA biosynthesis in Kribbella kalugense

Class: Metabolic intermediate biosynthesis. Proteins placed by automatic annotation (unreviewed entries).

Sub-pathway: acetyl-CoA from acetate
Step 1 of 2: acetate kinase (EC 2.7.2.1). Genes: ackA (EV650_1444, A0A4R7ZWV9)
  acetate + ATP = acetyl phosphate + ADP [RHEA:11352]
Step 2 of 2: phosphate acetyltransferase (EC 2.3.1.8). Genes: EV650_1443 (A0A4R7ZY01)
  acetyl-CoA + phosphate = acetyl phosphate + CoA [RHEA:19521]
